Coenzyme A biosynthesis in Rickettsia sibirica 246

Class: Cofactor biosynthesis. Proteins placed by automatic annotation (unreviewed entries).

Sub-pathway: CoA from (R)-pantothenate
Step 5 of 5: dephospho-CoA kinase (EC 2.7.1.24). Genes: coaE (rsib_orf989, Q7P9M3)
  3'-dephospho-CoA + ATP = ADP + CoA + H(+) [RHEA:18245]
